PCDH15
Organism: Homo sapiens
Evidence: text mining, prediction, high-throughput screens or automatic expansion of pathway diagrams; not curated as such by hand
Identifier: Q96QU1
Protein name: Protocadherin-15

Text-mined or predicted regulation:
Transcription factors without a cited paper, each regulates transcription of PCDH15: ARNT, HES1, HIF1A, HOXB13, MAFK, NME2, ONECUT1, OTX2, PAX8, SIX2, SOX11, XBP1 [ReMap, DoRothEA confidence D]; CEBPA, CTCF, E2F1, EGR1, FOS, FOXA1, FOXP1, HNF4A, RUNX1, SOX2, STAT1, TAL1 [PAZAR, DoRothEA confidence D]; GATA2 [PAZAR, ReMap, DoRothEA confidence B]